Organism: Olea europaea
Source: MapMan bin assignment (PLAZA 5.0)

Genes assigned to this bin (5):
Oeu010486.4, Oeu059880.1, Oeu025234.1, Oeu014211.1, Oeu059879.1

MapMan bin: Solute transport > carrier-mediated transport > MFS superfamily > organic anion transporter (OATP)
Identifier: 24.2.2.12
Parent bin: Solute transport > carrier-mediated transport > MFS superfamily
